Pathway: Taurine and hypotaurine metabolism - Varanus komodoensis (Komodo dragon)
KEGG pathway vko00430
Organism: Varanus komodoensis (Komodo dragon) (Eukaryotes > Animals > Reptiles > Squamata)
Derived from the reference map by orthology, which does not show that the pathway is active here.
Class: Metabolism > Metabolism of other amino acids

Reactions:
* L-Cysteine => 3-Sulfino-L-alanine. L-Cysteine + Oxygen <=> 3-Sulfino-L-alanine (R00893, EC 1.13.11.20). Catalysed by cysteine dioxygenase: CDO1 (123031248).
* L-Cysteate => Taurine. L-Cysteate <=> Taurine + CO2 (R01682, EC 4.1.1.15, 4.1.1.29). Catalysed by glutamate decarboxylase: GAD1 (123017027), GAD2 (123020755), 123021656; sulfinoalanine decarboxylase / aspartate 1-decarboxylase: GADL1 (123016857), CSAD (123029876).
* Taurine => 5-L-Glutamyl-taurine. (5-L-Glutamyl)-peptide + Taurine <=> Peptide + 5-L-Glutamyl-taurine (R01687, EC 2.3.2.2). Catalysed by gamma-glutamyltranspeptidase / glutathione hydrolase: 123024845, GGT7 (123032017); gamma-glutamyltranspeptidase / glutathione hydrolase / leukotriene-C4 hydrolase: GGT5 (123030354), 123030370.
* Taurine => Taurocholate. Choloyl-CoA + Taurine <=> CoA + Taurocholate (R03720, EC 2.3.1.65). Catalysed by bile acid-CoA:amino acid N-acyltransferase: 123021162, 123021248.
* 3-Sulfino-L-alanine => Hypotaurine. 3-Sulfino-L-alanine <=> Hypotaurine + CO2 (R02466, EC 4.1.1.15, 4.1.1.29). Catalysed by glutamate decarboxylase: GAD1, GAD2, 123021656; sulfinoalanine decarboxylase / aspartate 1-decarboxylase: GADL1, CSAD.
* Hypotaurine => Taurine. Hypotaurine + NADPH + H+ + Oxygen <=> Taurine + NADP+ + H2O (R12959, EC 1.8.1.-). Catalysed by dimethylaniline monooxygenase (N-oxide forming) / hypotaurine monooxygenase: 123027979, 123027980, 123028000, FMO1 (123028002), 123028006.
* Cysteamine => Hypotaurine. Cysteamine + Oxygen <=> Hypotaurine (R02467, EC 1.13.11.19). Catalysed by cysteamine dioxygenase: ADO (123018169).
